Organism: Hymenobacter crusticola. Proteins placed by automatic annotation (unreviewed entries).

Other members. Genes: BXP70_04730 (A0A243WHN7)

Pathway: UMP biosynthesis via salvage pathway (pyrimidine metabolism) in Hymenobacter crusticola.
